# 14 > 5 > 3 > 9 > 2 > 24

Organism: Solanum tuberosum
Source: MapMan bin assignment (Mercator4 v7, UniTato)

Genes assigned to this bin (3):
- Soltu.DM.04G001010
- Soltu.DM.04G004510
- Soltu.DM.05G006220

Identifier: 14.5.3.9.2.24
Parent bin: RNA biosynthesis > DNA-binding transcriptional regulation > helix-turn-helix DNA-binding domain > MYB  transcription factor family > R2R3-MYB transcription factor family
